A KEGG organism pathway
Organism: Shewanella xiamenensis (Prokaryotes > Bacteria > other Gammaproteobacteria > Shewanella)
Projected from a reference pathway through KEGG orthologs, so not all of it need apply to this organism.

Reactions:
2,5-Dichloro-carboxymethylenebut-2-en-4-olide => 2,5-Dichloro-4-oxohex-2-enedioate. 2,5-Dichloro-carboxymethylenebut-2-en-4-olide + H2O <=> 2,5-Dichloro-4-oxohex-2-enedioate (R06835, EC 3.1.1.45). Catalysed by carboxymethylenebutenolidase: MKD32_16510.
cis-2-Chloro-4-carboxymethylenebut-2-en-1,4-olide => 2-Chloromaleylacetate. cis-2-Chloro-4-carboxymethylenebut-2-en-1,4-olide + H2O <=> 2-Chloromaleylacetate (R05511, EC 3.1.1.45). Catalysed by carboxymethylenebutenolidase: MKD32_16510.
trans-4-Carboxymethylenebut-2-en-4-olide => 2-Maleylacetate. trans-4-Carboxymethylenebut-2-en-4-olide + H2O <=> 2-Maleylacetate (R06838, EC 3.1.1.45). Catalysed by carboxymethylenebutenolidase: MKD32_16510.
cis-4-Carboxymethylenebut-2-en-4-olide => 2-Maleylacetate. cis-4-Carboxymethylenebut-2-en-4-olide + H2O <=> 2-Maleylacetate (R03893, EC 3.1.1.45). Catalysed by carboxymethylenebutenolidase: MKD32_16510.
Protoanemonin => cis-Acetylacrylate. Protoanemonin + H2O <=> cis-Acetylacrylate (R05510, EC 3.1.1.45). Catalysed by carboxymethylenebutenolidase: MKD32_16510.
2,3,5-Trichlorodienelactone => 2,3,5-Trichloromaleylacetate. 2,3,5-Trichlorodienelactone + H2O <=> 2,3,5-Trichloromaleylacetate (R09136, EC 3.1.1.45). Catalysed by carboxymethylenebutenolidase: MKD32_16510.

Name of this pathway: Chlorocyclohexane and chlorobenzene degradation - Shewanella xiamenensis
KEGG pathway sxm00361
Class: Metabolism > Xenobiotics biodegradation and metabolism
